# Glycine, serine and threonine metabolism - Methanocaldococcus fervens
KEGG pathway mfe00260
Organism: Methanocaldococcus fervens (Prokaryotes > Archaea > Methanobacteriota > Methanocaldococcus)
Derived from the reference map by orthology, which does not show that the pathway is active here.
Class: Metabolism > Amino acid metabolism

Serine is derived from 3-phospho-D-glycerate, an intermediate of glycolysis, and glycine is derived from serine. Threonine is an essential amino acid, which animals cannot synthesize. In bacteria and plants, threonine is derived from aspartate.

## Threonine biosynthesis, aspartate => homoserine => threonine (module M00018, complete in this genome)
Step 1: L-Aspartate => 4-Phospho-L-aspartate. ATP + L-Aspartate <=> ADP + 4-Phospho-L-aspartate (R00480, EC 2.7.2.4). Catalysed by aspartate kinase: Mefer_1354.
Step 2: 4-Phospho-L-aspartate => L-Aspartate 4-semialdehyde. L-Aspartate 4-semialdehyde + Orthophosphate + NADP+ <=> 4-Phospho-L-aspartate + NADPH + H+ (R02291, EC 1.2.1.11). Catalysed by aspartate-semialdehyde dehydrogenase: Mefer_0474.
Step 3: L-Aspartate 4-semialdehyde <=> L-Homoserine. L-Homoserine + NAD+ <=> L-Aspartate 4-semialdehyde + NADH + H+ (R01773, EC 1.1.1.3). Catalysed by homoserine dehydrogenase: Mefer_0316. Alternatively: L-Homoserine + NADP+ <=> L-Aspartate 4-semialdehyde + NADPH + H+ (R01775, EC 1.1.1.3). Catalysed by homoserine dehydrogenase: Mefer_0316.
Step 4: L-Homoserine => O-Phospho-L-homoserine. ATP + L-Homoserine <=> ADP + O-Phospho-L-homoserine (R01771, EC 2.7.1.39). Catalysed by homoserine kinase: Mefer_0018.
Step 5: O-Phospho-L-homoserine => L-Threonine. O-Phospho-L-homoserine + H2O <=> L-Threonine + Orthophosphate (R01466, EC 4.2.3.1). Catalysed by threonine synthase: Mefer_0040.

## Serine biosynthesis, glycerate-3P => serine (module M00020, partly present)
Step 1: 3-Phospho-D-glycerate <=> 3-Phosphonooxypyruvate. 3-Phospho-D-glycerate + NAD+ <=> 3-Phosphonooxypyruvate + NADH + H+ (R01513, EC 1.1.1.95). Catalysed by D-3-phosphoglycerate dehydrogenase / 2-oxoglutarate reductase: Mefer_0636.
Step 2: 3-Phosphonooxypyruvate <=> O-Phospho-L-serine. Reaction R04173. No gene is listed for this step.
Step 3: O-Phospho-L-serine => L-Serine. O-Phospho-L-serine + H2O <=> L-Serine + Orthophosphate (R00582, EC 3.1.3.3). Catalysed by phosphoserine phosphatase: Mefer_0829.

## Further reactions
* Glycine <=> L-Serine. 5,10-Methylenetetrahydrofolate + Glycine + H2O <=> Tetrahydrofolate + L-Serine (R00945, EC 2.1.2.1). Catalysed by glycine hydroxymethyltransferase: Mefer_0958.
* Dihydrolipoylprotein => Lipoylprotein. Dihydrolipoylprotein + NAD+ <=> Lipoylprotein + NADH + H+ (R03815, EC 1.8.1.4). Catalysed by dihydrolipoyl dehydrogenase: Mefer_0246.
* L-Serine => L-Tryptophan. L-Serine + Indoleglycerol phosphate <=> L-Tryptophan + D-Glyceraldehyde 3-phosphate + H2O (R02722, EC 4.2.1.20). Catalysed by tryptophan synthase alpha chain: Mefer_1260; tryptophan synthase beta chain: Mefer_1259.
* 2-Phospho-D-glycerate <=> 3-Phospho-D-glycerate (R01518, EC 5.4.2.12). Catalysed by 2,3-bisphosphoglycerate-independent phosphoglycerate mutase: Mefer_1510.

## Modules complete in this genome
* Threonine biosynthesis, aspartate => homoserine => threonine (M00018)
